Organism: Kangsaoukella pontilimi. Proteins placed by automatic annotation (unreviewed entries).

Sub-pathway: D-alanine from L-alanine
Step 1 of 1: alanine racemase (EC 5.1.1.1). Genes: alr (GQ651_07665, A0A7C9MVK0)
  L-alanine = D-alanine [RHEA:20249]

Pathway: D-alanine biosynthesis (amino-acid biosynthesis) in Kangsaoukella pontilimi.
